A KEGG organism pathway
Organism: Wolbachia pipientis (Prokaryotes > Bacteria > Alphaproteobacteria > Wolbachia)
Derived from the reference map by orthology, which does not show that the pathway is active here.

Genes:
  nth (DEJ70_02100): endonuclease III [K10773; EC 3.2.2.-, 4.2.99.18]
  DEJ70_06880: bifunctional DNA-formamidopyrimidine glycosylase/DNA-(apurinic or apyrimidinic site) lyase [K10563; EC 3.2.2.23, 4.2.99.18]
  DEJ70_02275: uracil-DNA glycosylase [K21929; EC 3.2.2.27]
  xth (DEJ70_05365): exodeoxyribonuclease III [K01142; EC 3.1.11.2]
  recJ (DEJ70_01325): single-stranded-DNA-specific exonuclease RecJ [K07462; EC 3.1.-.-]
  DEJ70_06335: NAD-dependent DNA ligase LigA [K01972; EC 6.5.1.2]

The pathway described above: Base excision repair - Wolbachia pipientis
KEGG pathway wpp03410
Class: Genetic Information Processing > Replication and repair

Base excision repair (BER) is the predominant DNA damage repair pathway for the processing of small base lesions, derived from oxidation and alkylation damages. BER is normally defined as DNA repair initiated by lesion-specific DNA glycosylases and completed by either of the two sub-pathways: short-patch BER where only one nucleotide is replaced and long-patch BER where 2-13 nucleotides are replaced. Each sub-pathway of BER relies on the formation of protein complexes that assemble at the site of the DNA lesion and facilitate repair in a coordinated fashion. This process of complex formation appears to provide an increase in specificity and efficiency to the BER pathway, thereby facilitating the maintenance of genome integrity by preventing the accumulation of highly toxic repair intermediates.
